Pyrimidine degradation in Laceyella sacchari FBKL4.010

Genome GCA_002893785.1 (Bacilli); 6 of 7 orthologous groups present.

- PncA, Ureidoacrylate amidohydrolase (COG1335; EC 3.5.1.110): C1X05_11830 (AUS09434.1, 243 aa)
  (1) (Z)-3-ureidoacrylate + H2O + H(+) = (Z)-3-aminoacrylate + NH4(+) + CO2. (2) (Z)-2-methylureidoacrylate + H2O + H(+) = (Z)-2-methylaminoacrylate + NH4(+) + CO2
- RidA, Enamine deaminase RidA (COG0251; EC 3.5.99.10): C1X05_00790 (AUS07532.1, 125 aa)
  (1) 2-iminobutanoate + H2O = 2-oxobutanoate + NH4(+). (2) 2-iminopropanoate + H2O = pyruvate + NH4(+)
- NfnB, Malonic semialdehyde reductase (COG0778; EC 1.1.1.298): C1X05_02805 (AUS07859.1, 227 aa), C1X05_14075 (AUS09836.1, 210 aa)
  3-hydroxypropanoate + NADP(+) = 3-oxopropanoate + NADPH + H(+)
- YdfG, 3-hydroxy acid dehydrogenase (COG4221; 1.1.1.298;EC 1.1.1.381): C1X05_07300 (AUS08665.1, 228 aa)
  3-hydroxypropanoate + NADP(+) = 3-oxopropanoate + NADPH + H(+); L-allo-threonine + NADP(+) = aminoacetone + CO2 + NADPH
- RutF, NADH-flavin reductase (COG1853; EC 1.5.1.42): C1X05_06305 (AUS08479.1, 214 aa)
  FMNH2 + NAD(+) = FMN + NADH + 2 H(+)
- UraA, Xanthine/uracil permease (COG2233): C1X05_05295 (AUS08299.1, 435 aa), C1X05_08505 (AUS08880.1, 429 aa), C1X05_11175 (AUS10470.1, 455 aa)
Not found in this genome: SsuD (COG2141)
